# Protein biosynthesis > ribosome biogenesis > large ribosomal subunit (LSU) > LSU processome > pre-60S ribosomal subunit nuclear export > NOC export complexes > component NOC2

Organism: Petunia axillaris
Source: MapMan bin assignment (PLAZA 5.0)

Genes assigned to this bin (2):
- Peaxi162Scf00048g01725
- Peaxi162Scf00851g00425

Identifier: 17.1.2.2.2.1.2
Parent bin: Protein biosynthesis > ribosome biogenesis > large ribosomal subunit (LSU) > LSU processome > pre-60S ribosomal subunit nuclear export > NOC export complexes
